Bordetella pertussis VA-198
===========================

Carbohydrate-active enzymes of this genome, by CAZy family (locus or protein name [GenBank protein]).
Taxonomy ID: 520
Lineage: cellular organisms; Bacteria; Pseudomonadati; Pseudomonadota; Betaproteobacteria; Burkholderiales; Alcaligenaceae; Bordetella
Glycoside Hydrolases (GH) in 22 proteins; GlycosylTransferases (GT) in 32 proteins; Carbohydrate Esterases (CE) in 2 proteins; Carbohydrate-Binding Modules (CBM) in 7 proteins

GH3 (1): A8B97_06500 [ANT11145.1]
GH13 (4): A8B97_01870 [ANT13483.1]; A8B97_01910 (fragment) [ANT10379.1]; A8B97_01905 [ANT10378.1]; A8B97_01900 [ANT13484.1]
GH23 (2): A8B97_00580 [ANT10159.1]; A8B97_10920 [ANT13613.1]
GH23+CBM50+CBM50 (1): A8B97_11610 [ANT12020.1]
GH24 (1): A8B97_18475 [ANT13223.1]
GH31 (1): A8B97_09415 [ANT11646.1]
GH73 (1): A8B97_02150 [ANT10419.1]
GH77 (1): A8B97_01875 (fragment) [ANT10373.1]
GH102 (1): A8B97_11880 [ANT12064.1]
GH103 (2): A8B97_00070 [ANT10082.1]; A8B97_05410 [ANT10960.1]
GHnc (3): A8B97_04610 [ANT10830.1]; A8B97_12290 [ANT12130.1]; A8B97_03870 [ANT10715.1]
GT2 (5): A8B97_04340 [ANT10788.1]; A8B97_11725 [ANT12036.1]; A8B97_06900 [ANT11213.1]; A8B97_03390 (fragment) [ANT13503.1]; A8B97_12570 [ANT12176.1]
GT4 (13): A8B97_15695 [ANT12720.1]; A8B97_10875 [ANT11894.1]; A8B97_15415 [ANT12671.1]; A8B97_06895 [ANT11212.1]; A8B97_11285 [ANT11965.1]; A8B97_14235 [ANT12468.1]; A8B97_03410 (TviE) [ANT10642.1]; A8B97_11270 [ANT11962.1]; A8B97_14250 [ANT12471.1]; A8B97_06880 [ANT11209.1]; A8B97_11275 [ANT11963.1]; A8B97_11265 [ANT11961.1]; A8B97_06910 [ANT11215.1]
GT9 (2): A8B97_06865 [ANT11206.1]; A8B97_14210 [ANT13657.1]
GT19 (1): A8B97_02410 [ANT10463.1]
GT28 (1): A8B97_10575 [ANT11846.1]
GT30 (1): A8B97_14205 [ANT12463.1]
GT51 (4): A8B97_19580 [ANT13418.1]; A8B97_15780 [ANT12734.1]; A8B97_13040 [ANT12264.1]; A8B97_09115 [ANT13592.1]
GT104 (1): A8B97_04590 [ANT10826.1]
GT107+GT107 (1): A8B97_03435 (fragment) [ANT13504.1]
GT119 (2): A8B97_10580 [ANT11847.1]; A8B97_12775 [ANT12214.1]
GT121 (1): A8B97_07715 [ANT11355.1]
CE4+GH153 (1): A8B97_04345 [ANT10789.1]
CE11 (1): A8B97_10545 [ANT11840.1]
CBM48+GH13 (3): A8B97_01885 [ANT10375.1]; A8B97_01895 [ANT10377.1]; A8B97_01890 [ANT10376.1]
CBM50 (3): A8B97_15605 [ANT12704.1]; A8B97_10055 [ANT11756.1]; A8B97_05285 [ANT10938.1]